L-valine biosynthesis in Fusarium poae

Class: Amino-acid biosynthesis. Proteins placed by automatic annotation (unreviewed entries).

Sub-pathway: L-valine from pyruvate
Step 1 of 4: acetolactate synthase (EC 2.2.1.6). Genes: FPOA_01122 (A0A1B8B384)
  2 pyruvate + H(+) = (2S)-2-acetolactate + CO2 [RHEA:25249]
Step 2 of 4: ketol-acid reductoisomerase (NADP(+)) (EC 1.1.1.86); ketol-acid reductoisomerase [NAD(P)(+)] (EC 1.1.1.383). Genes: FPOA_03042 (A0A1B8B8P5)
  (2R)-2,3-dihydroxy-3-methylbutanoate + NADP(+) = (2S)-2-acetolactate + NADPH + H(+) [RHEA:22068]
  (2R,3R)-2,3-dihydroxy-3-methylpentanoate + NADP(+) = (S)-2-ethyl-2-hydroxy-3-oxobutanoate + NADPH + H(+) [RHEA:13493]
Step 3 of 4: dihydroxy-acid dehydratase (EC 4.2.1.9). Genes: FPOA_02094 (A0A1B8B600)
  (2R)-2,3-dihydroxy-3-methylbutanoate = 3-methyl-2-oxobutanoate + H2O [RHEA:24809]
  (2R,3R)-2,3-dihydroxy-3-methylpentanoate = (S)-3-methyl-2-oxopentanoate + H2O [RHEA:27694]
Step 3 of 4: dihydroxy-acid dehydratase (EC 4.2.1.9). Genes: FPOA_02710 (A0A1B8B7S4)
  (2R,3R)-2,3-dihydroxy-3-methylpentanoate = (S)-3-methyl-2-oxopentanoate + H2O [RHEA:27694]
  (2R)-2,3-dihydroxy-3-methylbutanoate = 3-methyl-2-oxobutanoate + H2O [RHEA:24809]

Not placed at a step:
Other members. Genes: FPOA_08416 (A0A1B8ANE5)
